GMP biosynthesis in Alysiella filiformis DSM 16848

Class: Purine metabolism. Proteins placed by automatic annotation (unreviewed entries).

Sub-pathway: GMP from XMP (L-Gln route)
Step 1 of 1: GMP synthase (glutamine-hydrolyzing) (EC 6.3.5.2). Genes: guaA (SAMN02746062_00499, A0A286E5F4)
  XMP + L-glutamine + ATP + H2O = GMP + L-glutamate + AMP + diphosphate + 2 H(+) [RHEA:11680]
